Arginine and proline metabolism in Natronomonas moolapensis 8.8.11
Subsystem of KBase model GCF_000591055.1, a genome-scale metabolic model of Natronomonas moolapensis 8.8.11. It holds 16 reactions and 13 genes.
The model file names no subsystems; reactions are grouped by the subsystem or pathway that their identifiers have in BiGG, VMH, KEGG or MetaCyc, so a group may be only a fragment of its pathway.

1. 4-Guanidinobutanamide amidohydrolase (rxn02275_c0), EC 3.5.1.4
   H2O + 4-Guanidinobutanamide => NH3 + 4-Guanidinobutanoate  (cytosol)
   Genes: NMLP_RS01495

2. ATP:N-acetyl-L-glutamate 5-phosphotransferase (rxn01917_c0), EC 2.7.2.8
   ATP + N-Acetyl-L-glutamate <=> ADP + n-acetylglutamyl-phosphate  (cytosol)
   Genes: NMLP_RS01200

3. N-acetyl-L-glutamate-5-semialdehyde:NADP+ 5-oxidoreductase (phosphrylating) (rxn02465_c0), EC 1.2.1.38
   NADPH + H+ + n-acetylglutamyl-phosphate => NADP + Phosphate + 2-Acetamido-5-oxopentanoate  (cytosol)
   Genes: argC [NMLP_RS01205]

4. N2-Acetyl-L-ornithine:2-oxoglutarate aminotransferase (rxn01637_c0), EC 2.6.1.11
   2-Oxoglutarate + N-Acetylornithine <=> L-Glutamate + 2-Acetamido-5-oxopentanoate  (cytosol)
   Genes: NMLP_RS01195

5. ATP:L-glutamate 5-phosphotransferase (rxn00179_c0), EC 2.7.2.11
   ATP + L-Glutamate <=> ADP + L-Glutamyl 5-phosphate  (cytosol)
   Genes: proB [NMLP_RS13555]

6. L-glutamate-5-semialdehyde:NADP+ 5-oxidoreductase (phosphorylating) (rxn02373_c0), EC 1.2.1.41
   NADPH + H+ + L-Glutamyl 5-phosphate => NADP + Phosphate + L-Glutamate5-semialdehyde  (cytosol)
   Genes: NMLP_RS13560

7. L-glutamate 5-semialdehyde dehydratase (spontaneous) (rxn02374_c0)
   L-Glutamate5-semialdehyde => H2O + H+ + 1-Pyrroline-5-carboxylate  (cytosol)

8. L-Proline:NADP+ 5-oxidoreductase (rxn00931_c0), EC 1.5.1.2
   NADP + L-Proline <=> NADPH + 2 H+ + 1-Pyrroline-5-carboxylate  (cytosol)
   Genes: proC [NMLP_RS13550]

9. L-Proline:NAD+ 5-oxidoreductase (rxn00929_c0), EC 1.5.1.2
   NAD + L-Proline <=> NADH + 2 H+ + 1-Pyrroline-5-carboxylate  (cytosol)
   Genes: proC [NMLP_RS13550]

10. L-Ornithine:2-oxo-acid aminotransferase (rxn00467_c0), EC 2.6.1.13
   L-Glutamate + L-Glutamate5-semialdehyde => 2-Oxoglutarate + Ornithine  (cytosol)

11. L-ornithine ammonia-lyase (cyclizing; L-proline-forming) (rxn00471_c0), EC 4.3.1.12
   Ornithine => NH3 + L-Proline  (cytosol)
   Genes: NMLP_RS09970 and NMLP_RS12150

12. Carbamoyl-phosphate:L-ornithine carbamoyltransferase (rxn01019_c0), EC 2.1.3.3
   Ornithine + Carbamoylphosphate => Phosphate + H+ + Citrulline  (cytosol)
   Genes: argF [NMLP_RS01185]

13. L-ornithine carboxy-lyase (putrescine-forming) (rxn00470_c0), EC 4.1.1.17
   Ornithine + H+ => CO2 + Putrescine  (cytosol)

14. Agmatine amidinohydrolase (rxn00858_c0), EC 3.5.3.11
   H2O + Agmatine => Urea + Putrescine  (cytosol)
   Genes: NMLP_RS04860

15. 4-Aminobutyraldehyde:NAD+ oxidoreductase (rxn01459_c0), EC 1.2.1.3
   H2O + NADP + 4-Aminobutanal => NADPH + 2 H+ + GABA  (cytosol)
   Genes: NMLP_RS03525 and NMLP_RS05565

16. 4-aminobutanal:NAD+ 1-oxidoreductase (rxn01851_c0), EC 1.2.1.-, 1.2.1.19, 1.2.1.3
   H2O + NAD + 4-Aminobutanal => NADH + 2 H+ + GABA  (cytosol)
   Genes: NMLP_RS03525 and NMLP_RS05565